Pentose and glucuronate interconversions - Drosophila willistoni
KEGG pathway dwi00040
Organism: Drosophila willistoni (Eukaryotes > Animals > Insects > Diptera)
Projected from a reference pathway through KEGG orthologs, so not all of it need apply to this organism.
Class: Metabolism > Carbohydrate metabolism

Glucuronate pathway (uronate pathway) (module M00014, complete in this genome)
(1) UDP-glucose <=> UDP-glucuronate. UDP-glucose + H2O + 2 NAD+ <=> UDP-glucuronate + 2 NADH + 2 H+ (R00286, EC 1.1.1.22). Catalysed by UDPglucose 6-dehydrogenase: sgl (6638753).
(2) UDP-glucuronate <=> beta-D-Glucuronoside. UDP-glucuronate + ROH <=> UDP + beta-D-Glucuronoside (R01383, EC 2.4.1.17). Catalysed by glucuronosyltransferase: 26529909, 26530106, Ugt317A1 (6639940), Ugt49B1 (6641009), Ugt49C1 (6641059), Ugt301D1 (6642046), 6642310, Ugt36A1 (6642442), 6642485, 6642486, 6642669, 6642670, 6642671, 6642672, 6642673, 6642674, Ugt36E1 (6642676), Ugt36D1 (6642677), 6642679, Ugt37C2 (6643525), Ugt37E1 (6643526), Ugt37D1 (6643527), 6643709, Ugt307A1 (6644299), 6644363, Ugt316A1 (6645617), Ugt305A1 (6645985), Ugt303A1 (6650080), 6650082, 6650083, 6650084, Ugt35C1 (6651056), Ugt302K1 (6651058), Ugt35A1 (6651063).
(3) beta-D-Glucuronoside => D-Glucuronate. H2O + beta-D-Glucuronoside <=> D-Glucuronate + Alcohol (R01478, EC 3.2.1.31). Catalysed by beta-glucuronidase: 6646160, 6646161, 6646202.
(4) D-Glucuronate <=> L-Gulonate. L-Gulonate + NADP+ <=> D-Glucuronate + NADPH + H+ (R01481, EC 1.1.1.2). Catalysed by alcohol dehydrogenase (NADP+): 6647249, 6647250, 6651429, 6651430.
(5) L-Gulonate <=> 3-Dehydro-L-gulonate. L-Gulonate + NAD+ <=> 3-Dehydro-L-gulonate + NADH + H+ (R02640, EC 1.1.1.45). Catalysed by L-gulonate 3-dehydrogenase: Had2 (6639842), Had1 (6648665).
(6) 3-Dehydro-L-gulonate <=> L-Xylulose. 3-Dehydro-L-gulonate <=> L-Xylulose + CO2 (R01905, EC 4.1.1.34). Catalysed by dehydro-L-gulonate decarboxylase: 6643199, 6643200.
(7) L-Xylulose <=> Xylitol. Xylitol + NADP+ <=> L-Xylulose + NADPH + H+ (R01904, EC 1.1.1.10). Catalysed by L-xylulose reductase: 6641132.
(8) Xylitol <=> D-Xylulose. Xylitol + NAD+ <=> D-Xylulose + NADH + H+ (R01896, EC 1.1.1.14). Catalysed by L-iditol 2-dehydrogenase: Sodh1 (6647225), Sodh2 (6651508).
(9) D-Xylulose <=> D-Xylulose 5-phosphate. ATP + D-Xylulose <=> ADP + D-Xylulose 5-phosphate (R01639, EC 2.7.1.17). Catalysed by xylulokinase: 6651273.

Further reactions
* D-Glucose 1-phosphate => UDP-glucose. UTP + D-Glucose 1-phosphate <=> Diphosphate + UDP-glucose (R00289, EC 2.7.7.9). Catalysed by UTP--glucose-1-phosphate uridylyltransferase: UGP (6646513).
* Xylitol <=> D-Xylose. Xylitol + NADP+ <=> D-Xylose + NADPH + H+ (R01431, EC 1.1.1.21). Catalysed by aldehyde reductase: 6638528, Akr1B (6639186), 6639187, 6642534, 6643337.
* D-Xylose => D-Xylonolactone. D-Xylose + NADP+ <=> D-Xylonolactone + NADPH + H+ (R01430, EC 1.1.1.179). Catalysed by dihydrodiol dehydrogenase / D-xylose 1-dehydrogenase (NADP): 6641896, 6641897, 6643528, 6644481.
* D-Ribulose 5-phosphate <=> D-Xylulose 5-phosphate (R01529, EC 5.1.3.1). Catalysed by ribulose-phosphate 3-epimerase: Rpe (6646232).
* D-Ribulose <=> D-Ribulose 5-phosphate. ATP + D-Ribulose <=> ADP + D-Ribulose 5-phosphate (R01526, EC 2.7.1.47). Catalysed by D-ribulokinase: 6645928.
* L-Arabitol <=> L-Arabinose. L-Arabitol + NAD+ <=> L-Arabinose + NADH + H+ (R01758, EC 1.1.1.21). Catalysed by aldehyde reductase: 6638528, Akr1B, 6639187, 6642534, 6643337.
* L-Arabitol <=> L-Arabinose. L-Arabitol + NADP+ <=> L-Arabinose + NADPH + H+ (R01759, EC 1.1.1.21). Catalysed by aldehyde reductase: 6638528, Akr1B, 6639187, 6642534, 6643337.

Modules complete in this genome
* Glucuronate pathway (uronate pathway) (M00014)
